Vibrio cholerae E506

Carbohydrate-active enzymes of this genome, by CAZy family (locus or protein name [GenBank protein]).
Taxonomy ID: 666
Lineage: cellular organisms; Bacteria; Pseudomonadati; Pseudomonadota; Gammaproteobacteria; Vibrionales; Vibrionaceae; Vibrio
Glycoside Hydrolases (GH) in 37 proteins; GlycosylTransferases (GT) in 22 proteins; Polysaccharide Lyases (PL) in 1 proteins; Carbohydrate Esterases (CE) in 5 proteins; Auxiliary Activitys (AA) in 2 proteins; Carbohydrate-Binding Modules (CBM) in 18 proteins

GH1
  ASZ84_01134 [APF60149.1]
GH2
  ASZ84_01882 [APF60874.1]
GH3
  ASZ84_00300 [APF59329.1]
GH4
  ASZ84_00868 [APF59883.1]
GH9
  ASZ84_00219 [APF59250.1]
GH13
  ASZ84_03637 [APF62558.1]
  ASZ84_03005 [APF61930.1]
  ASZ84_02289 [APF61273.1]
  ASZ84_00505 [APF59529.1]
GH18+CBM5
  ASZ84_02795 [APF61720.1]
  ASZ84_00664 [APF59683.1]
GH19+CBM5
  ASZ84_00374 [APF59398.1]
GH20
  ASZ84_01774 [APF60767.1]
  ASZ84_00217 [APF59248.1]
GH23
  ASZ84_00307 [APF59336.1]
  ASZ84_00465 [APF59489.1]
  ASZ84_00078 [APF59118.1]
GH23+CBM50+CBM50+CBM50
  ASZ84_01794 [APF60786.1]
GH32
  ASZ84_03438 [APF62362.1]
GH36
  ASZ84_01263 (fragment) [APF60276.1]
  ASZ84_01262 (fragment) [APF60275.1]
GH73
  ASZ84_01749 [APF60742.1]
GH77
  ASZ84_02783 [APF61708.1]
GH94
  ASZ84_00216 [APF59247.1]
GH102
  ASZ84_01864 [APF60856.1]
GH103
  ASZ84_01509 [APF60520.1]
GH108
  ASZ84_02193 [APF61177.1]
GH186
  ASZ84_00872 [APF59887.1]
GHnc
  ASZ84_03009 [APF61934.1]
  ASZ84_01007 [APF60022.1]
  ASZ84_01568 [APF60579.1]
  ASZ84_00542 [APF59562.1]
GT1
  ASZ84_02025 [APF61017.1]
GT2
  ASZ84_02594 [APF61543.1]
  ASZ84_00871 [APF59886.1]
GT4
  ASZ84_02625 [APF61574.1]
  ASZ84_00516 [APF59536.1]
  ASZ84_00521 [APF59541.1]
GT4+CE4
  ASZ84_02608 [APF61557.1]
GT5
  ASZ84_01298 [APF60311.1]
GT9
  ASZ84_02595 [APF61544.1]
  ASZ84_02593 [APF61542.1]
  ASZ84_02605 [APF61554.1]
GT19
  ASZ84_01803 [APF60795.1]
GT26
  ASZ84_00523 [APF59543.1]
GT28
  ASZ84_01943 [APF60935.1]
GT30
  ASZ84_02602 [APF61551.1]
GT32
  ASZ84_02603 [APF61552.1]
GT35
  ASZ84_02782 [APF61707.1]
GT51
  ASZ84_02227 [APF61211.1]
  ASZ84_00206 [APF59237.1]
GT119
  ASZ84_01944 [APF60936.1]
  ASZ84_00543 [APF59563.1]
GT121
  ASZ84_02606 [APF61555.1]
PLnc
  ASZ84_00525 [APF59545.1]
CE4+CBM12+CBM12
  ASZ84_00864 [APF59879.1]
CE9
  ASZ84_01348 [APF60360.1]
  ASZ84_00586 [APF59606.1]
CE11
  ASZ84_01938 [APF60930.1]
AA10+CBM5
  ASZ84_02898 [APF61823.1]
AA10+CBM73
  ASZ84_03589 [APF62510.1]
CBM5+CBM73+GH18
  ASZ84_01506 [APF60517.1]
CBM5+GH18
  ASZ84_03477 [APF62401.1]
CBM40+GH33+CBMnc+GH33
  neuraminidase [APF60361.1]
CBM41+CBM41
  ASZ84_02288 [APF61272.1]
CBM48+GH13
  ASZ84_03797 [APF62718.1]
  ASZ84_02784 [APF61709.1]
CBM50
  ASZ84_00137 [APF59176.1]
  ASZ84_02458 [APF61424.1]
CBM50+CBM50+CBM50
  ASZ84_02722 [APF61653.1]